Organism: Mus musculus
Source: Rat Genome Database disease ontology annotations
Evidence codes: ISO sequence orthology

Genes annotated directly (1):
- Rspry1 (ring finger and SPRY domain containing 1): ISO from OMIM; ISO from ClinVar PMID:25741868

Disease: Spondyloepimetaphyseal Dysplasia, Faden-Alkuraya Type
Identifier: DOID:9007161
Synonyms: PROGRESSIVE SPONDYLOEPIMETAPHYSEAL DYSPLASIA-SHORT STATURE-SHORT FOURTH METATARSALS-INTELLECTUAL DISABILITY SYNDROME; progressive spondyloepimetaphyseal dysplasia, with short stature, facial dysmorphism, short fourth metatarsals, and mental retardation, with or without craniosynostosis; RSPRY1-RELATED CONDITION; SEMDFA
Parent terms: is a spondyloepimetaphyseal dysplasia; is a intellectual disability; is a Growth Disorders; is a Craniofacial Abnormalities
